methylsalicylate degradation

Organism: Cicer arietinum ICC4958
Source: Carietinum_icc4958Cyc enzyme list, placed on PMN pathways by enzyme name (computationally predicted pathway/genome database)

Reaction steps:
1. methylsalicylate + H2O => H+ + salicylate + methanol (EC 3.1.1.1; RXNQT-4366)
   enzyme: methylsalicylate esterase, encoded by Ca_25178, Ca_20662, Ca_20765
2. acibenzolar-S-methyl + H2O => acibenzolar + methanol (EC 3.1.1.1; RXN18C3-61)
   no enzyme is linked to this step in the database

Genes (3): Ca_25178, Ca_20662, Ca_20765

Identifier: PWY18C3-24
Pathway class: Metabolic Clusters; Phenylpropanoid Derivative Degradation
Linked pathways: methylsalicylate -> methylsalicylate biosynthesis
Expected taxonomic range: Magnoliopsida
Expected taxonomic range: Magnoliopsida
References: PMID 2088175, 11459065, 7858199, 17746925, 9489012, 12297650, 18631626, 8758979, 8624439, 17108957, 15337097, 17834449, 12837250, 22785561, 22699612, 19820324, 21535470, 25584724, 27303403, 20687805, 19131332, 17916738, 14673096, 12223676, 15668381, 20621100

Summary (from the reference record of this pathway):
The conversion of methylsalicylate to salicylate is part of the systemic acquired resistance (SAR) in plants. Plant defense is based on the interaction between pathogen and host on the molecular level, often referred to as gene-for-gene interaction [PMID 2088175] which elicits a response such as ion flux changes, increased production of reactive oxygen species (ROS) or the release/production of salicylate, nitric oxide and increased expression of pathogen related (PR) genes [PMID 11459065]. The hydroxybenzoate salicylate has been recognized as a stress hormone that functions as a signal in the SAR pathway in plants [PMID 7858199]. It has been proposed to be involved in the activation of plant defensive actions at both the infection as well as distal, uninfected sites, hence acting systemically. Plants attacked by pathogens often accumulate high amounts of salicylate [PMID 17746925]. Salicylate can be metabolized in plants in various ways and may occur as a methylated [PMID 9489012] (see methylsalicylate biosynthesis) or glucose conjugated compound [PMID 12297650] (compare also with phenylpropanoid volatiles glycoconjugation (tomato)). The expression of pathogen related (PR) genes in tobacco when infected with the tobacco mosaic virus (TMV) is similar to PR gene expressions after treatment with exogenous salicylate [PMID 18631626]. At the same time levels of methylsalicylate rise up in response to pathogen invasion. Aside from pathogen infections systemic acquired resistance (SAR) has been reported to be induced by a number of chemicals such as the above mentioned salicylate but also the synthetic compound acibenzolar-S-methyl [PMID 8758979] and at least for local resistance 2,2,2,2'-tetra-fluoroacetophenone [PMID 20687805, 19131332]. The former is widely used in agriculture because of its low toxicological impact on plants compared to commercially used pesticides [PMID 8624439]. The plant immune system is fine-tuned to attacks of pathogens and may respond directly or indirectly in various ways, for instance in form of a hypersensitive response (HR) [PMID 17108957]. There are still many open questions regarding the SAR immune response in plants but a clearer picture of the process has been obtained over the last years (reviewed in [PMID 7858199]). Although salicylate has been reported to be involved in many developmental processes in plants including thermogenesis [PMID 17834449] and stresses of biotic or abiotic nature the main focus of research was upon its role in plant immune responses and respective signaling pathways. The mechanism through which salicylate operates in the SAR immune response appears to be via methylsalicylate, which functions as a mobile signal in the phloem [PMID 17916738] and is re-converted to salicylate at the target issues by the action of the methylsalicylate esterase. The released salicylate then initiates the SAR response and induces the expression of NPR genes [PMID 15337097]. The latter, particularly NPR1 might be induced via redox changes [PMID 12837250] and has also been shown to interact with other NPR genes [PMID 22785561, 22699612]. However, not all immune responses in plants are upregulated in the same way. Some defense related pathways are responsive to salicylate but independent of NPR1 [PMID 19820324, 21535470]. Consequently, salicylate may not act as an receptor in the traditional sense but through many targets in various developmental processes related to biochemistry, physiology and pathology in plants and animals ([PMID 14673096, 25584724] and summarized in [PMID 27303403]). The purified methylsalicylate esterase from Nicotiana tabacum (SABP2) [PMID 12223676] was studied with respect to local and systemic resistance against the tobacco mosaic virus (TMV) [PMID 14673096]. Biochemical and structural research of the protein revealed the high affinity towards salicylate which allows the regulation of the enzyme at distal, unaffected tissues. The catalytic triad characteristic for the α/β hydrolase superfamily (Ser-81, His-238, and Asp-210) was present in SABP2 with Ser-81 being determined as essential for esterase activity [PMID 15668381]. The SABP2 encoded protein was shown to also catalyze the conversion of acibenzolar-S-methyl to acibenzolar. Interestingly, SABP2 silenced plants treated with acibenzolar-S-methyl (ASM) were unable to induce the expression of pathogenesis related (PR) genes, especially PR-1 whereas the same plants treated with the esterase product, i.e. acibenzolar elicit a SAR response. This indicates that the SABP2 encoded methylsalicylate esterase does not act as receptor in the SAR immune response but rather as a biochemical mediator in the SAR signaling pathway [PMID 20621100]. In contrast to tobacco which has very low concentrations of salicylate in non-induced tissues, potato (Solanum tuberosum) contains naturally rather high amounts of salicylate. Nevertheless, the methylsalicyl esterase (MES1) characterized from potato exhibited not only comparable biochemical properties but also, via its catalyzed reaction to form salicylate from methylsalicylate, elicited corresponding immune responses in this plant. In general, silencing of MES1 in Solanum tuberosum resulted in a different SAR, increased the level of methylsalicylate at induced leaves under concurrent decreased levels of salicylate at distal, untreated tissues and diminished the expression of pathogen-related (PR) genes, e.g. PR-1 [PMID 20687805].
